FMN biosynthesis in Steatornis caripensis

Class: Cofactor biosynthesis. Proteins placed by automatic annotation (unreviewed entries).

Sub-pathway: FMN from riboflavin (ATP route)
Step 1 of 1: riboflavin kinase (EC 2.7.1.26). Genes: Rfk (STECAR_R05668, A0A7K6W317)
  riboflavin + ATP = FMN + ADP + H(+) [RHEA:14357]
